A KEGG organism pathway
Organism: Nocardia sp. CS682 (Prokaryotes > Bacteria > Actinomycetota > Nocardia)
Genes are placed on KEGG's reference pathway by orthology. The organism may not use every step.

[Reaction sequence 1]
1. alpha-D-Glucose => alpha-D-Glucose 6-phosphate. ATP + alpha-D-Glucose <=> ADP + alpha-D-Glucose 6-phosphate (R01786, EC 2.7.1.2). Catalysed by glucokinase: DMB37_17740, DMB37_18150, DMB37_32005. Alternatively: Polyphosphate + alpha-D-Glucose <=> Polyphosphate + alpha-D-Glucose 6-phosphate (R02189, EC 2.7.1.63). Catalysed by polyphosphate glucokinase: DMB37_08325.
2. alpha-D-Glucose 6-phosphate <=> D-Fructose 6-phosphate (R13199, EC 5.3.1.9). Catalysed by glucose-6-phosphate isomerase: DMB37_16510.
3. D-Fructose 6-phosphate => D-Fructose 1,6-bisphosphate. ATP + D-Fructose 6-phosphate <=> ADP + D-Fructose 1,6-bisphosphate (R00756, EC 2.7.1.11). Catalysed by 6-phosphofructokinase 2: DMB37_39845; ATP-dependent phosphofructokinase / diphosphate-dependent phosphofructokinase: DMB37_10830.
4. D-Fructose 1,6-bisphosphate <=> Glycerone phosphate + D-Glyceraldehyde 3-phosphate (R01068, EC 4.1.2.13). Catalysed by fructose-bisphosphate aldolase, class II: DMB37_18165, DMB37_18950.
5. Glycerone phosphate <=> D-Glyceraldehyde 3-phosphate. D-Glyceraldehyde 3-phosphate <=> Glycerone phosphate (R01015, EC 5.3.1.1). Catalysed by triosephosphate isomerase (TIM): DMB37_07070.
6. D-Glyceraldehyde 3-phosphate <=> 3-Phospho-D-glyceroyl phosphate. D-Glyceraldehyde 3-phosphate + Orthophosphate + NAD+ <=> 3-Phospho-D-glyceroyl phosphate + NADH + H+ (R01061, EC 1.2.1.12). Catalysed by glyceraldehyde 3-phosphate dehydrogenase (phosphorylating): gap (DMB37_07080).
7. 3-Phospho-D-glyceroyl phosphate <=> 3-Phospho-D-glycerate. ATP + 3-Phospho-D-glycerate <=> ADP + 3-Phospho-D-glyceroyl phosphate (R01512, EC 2.7.2.3). Catalysed by phosphoglycerate kinase: pgk (DMB37_07075).
8. 3-Phospho-D-glycerate <=> 2-Phospho-D-glycerate. 2-Phospho-D-glycerate <=> 3-Phospho-D-glycerate (R01518, EC 5.4.2.11). Catalysed by 2,3-bisphosphoglycerate-dependent phosphoglycerate mutase: gpmA (DMB37_17735); 2,3-bisphosphoglycerate-dependent phosphoglycerate mutase: DMB37_01255, DMB37_21320.
9. 2-Phospho-D-glycerate <=> Phosphoenolpyruvate. 2-Phospho-D-glycerate <=> Phosphoenolpyruvate + H2O (R00658, EC 4.2.1.11). Catalysed by enolase 1/2/3: DMB37_15790.
10. Phosphoenolpyruvate => Pyruvate. ATP + Pyruvate <=> ADP + Phosphoenolpyruvate (R00200, EC 2.7.1.40). Catalysed by pyruvate kinase: pyk (DMB37_32925).

[Reaction sequence 2]
1. Oxaloacetate => Phosphoenolpyruvate. GTP + Oxaloacetate <=> GDP + Phosphoenolpyruvate + CO2 (R00431, EC 4.1.1.32). Catalysed by phosphoenolpyruvate carboxykinase (GTP): DMB37_19765. Alternatively: ITP + Oxaloacetate <=> IDP + Phosphoenolpyruvate + CO2 (R00726, EC 4.1.1.32). Catalysed by phosphoenolpyruvate carboxykinase (GTP): DMB37_19765.
2. Phosphoenolpyruvate <=> 2-Phospho-D-glycerate. Reaction R00658 (DMB37_15790), as in step 9 of reaction sequence 1.
3. 2-Phospho-D-glycerate <=> 3-Phospho-D-glycerate. Reaction R01518 (gpmA, DMB37_01255, DMB37_21320), as in step 8 of reaction sequence 1.
4. 3-Phospho-D-glycerate <=> 3-Phospho-D-glyceroyl phosphate. Reaction R01512 (pgk), as in step 7 of reaction sequence 1.
5. 3-Phospho-D-glyceroyl phosphate <=> D-Glyceraldehyde 3-phosphate. Reaction R01061 (gap), as in step 6 of reaction sequence 1.
6. D-Glyceraldehyde 3-phosphate <=> Glycerone phosphate. Reaction R01015 (DMB37_07070), as in step 5 of reaction sequence 1.
7. Glycerone phosphate + D-Glyceraldehyde 3-phosphate <=> D-Fructose 1,6-bisphosphate. Reaction R01068 (DMB37_18165, DMB37_18950), as in step 4 of reaction sequence 1.
8. D-Fructose 1,6-bisphosphate => D-Fructose 6-phosphate. D-Fructose 1,6-bisphosphate + H2O <=> D-Fructose 6-phosphate + Orthophosphate (R00762, EC 3.1.3.11). Catalysed by fructose-1,6-bisphosphatase I / sedoheptulose-1,7-bisphosphatase: DMB37_00995; fructose-1,6-bisphosphatase II: glpX (DMB37_14890).

[Reaction sequence 3]
1. Pyruvate + Thiamin diphosphate => 2-(alpha-Hydroxyethyl)thiamine diphosphate. Pyruvate + Thiamin diphosphate <=> 2-(alpha-Hydroxyethyl)thiamine diphosphate + CO2 (R00014, EC 1.2.4.1). Catalysed by pyruvate dehydrogenase E1 component: aceE (DMB37_31445).
2. 2-(alpha-Hydroxyethyl)thiamine diphosphate + Enzyme N6-(lipoyl)lysine <=> [Dihydrolipoyllysine-residue acetyltransferase] S-acetyldihydrolipoyllysine + Thiamin diphosphate (R03270, EC 1.2.4.1). Catalysed by pyruvate dehydrogenase E1 component: aceE.
3. [Dihydrolipoyllysine-residue acetyltransferase] S-acetyldihydrolipoyllysine <=> Acetyl-CoA + Enzyme N6-(dihydrolipoyl)lysine. Acetyl-CoA + Enzyme N6-(dihydrolipoyl)lysine <=> CoA + [Dihydrolipoyllysine-residue acetyltransferase] S-acetyldihydrolipoyllysine (R02569, EC 2.3.1.12). Catalysed by pyruvate dehydrogenase E2 component (dihydrolipoyllysine-residue acetyltransferase): sucB (DMB37_31880).
Alternative to steps 1-3: Pyruvate => Acetyl-CoA. Pyruvate + CoA + NAD+ <=> Acetyl-CoA + CO2 + NADH + H+ (R00209, EC 1.2.1.104). Catalysed by pyruvate dehydrogenase E1 component: aceE; dihydrolipoyl dehydrogenase: lpdA (DMB37_18295); pyruvate dehydrogenase E2 component (dihydrolipoyllysine-residue acetyltransferase): sucB. Alternatively: 2 Reduced ferredoxin + Acetyl-CoA + CO2 + 2 H+ <=> 2 Oxidized ferredoxin + Pyruvate + CoA (R01196, EC 1.2.7.11). Catalysed by 2-oxoglutarate/2-oxoacid ferredoxin oxidoreductase subunit alpha: DMB37_07585; 2-oxoglutarate/2-oxoacid ferredoxin oxidoreductase subunit beta: DMB37_07590.
4. Enzyme N6-(dihydrolipoyl)lysine <=> Enzyme N6-(lipoyl)lysine. Enzyme N6-(dihydrolipoyl)lysine + NAD+ <=> Enzyme N6-(lipoyl)lysine + NADH + H+ (R07618, EC 1.8.1.4). Catalysed by dihydrolipoyl dehydrogenase: lpdA.

[Further reactions]
alpha-D-Glucose <=> beta-D-Glucose (R01602, EC 5.1.3.3). Catalysed by aldose 1-epimerase: DMB37_11690.
beta-D-Glucose => beta-D-Glucose 6-phosphate. ATP + beta-D-Glucose <=> ADP + beta-D-Glucose 6-phosphate (R01600, EC 2.7.1.2). Catalysed by glucokinase: DMB37_17740, DMB37_18150, DMB37_32005.
beta-D-Glucose => beta-D-Glucose 6-phosphate. Polyphosphate + beta-D-Glucose <=> Polyphosphate + beta-D-Glucose 6-phosphate (R02187, EC 2.7.1.63). Catalysed by polyphosphate glucokinase: DMB37_08325.
alpha-D-Glucose 6-phosphate <=> beta-D-Glucose 6-phosphate (R02739, EC 5.3.1.9). Catalysed by glucose-6-phosphate isomerase: DMB37_16510.
alpha-D-Glucose 6-phosphate <=> beta-D-Fructose 6-phosphate (R02740, EC 5.3.1.9). Catalysed by glucose-6-phosphate isomerase: DMB37_16510.
D-Fructose 6-phosphate <=> D-Fructose 1,6-bisphosphate. Diphosphate + D-Fructose 6-phosphate <=> Orthophosphate + D-Fructose 1,6-bisphosphate (R00764, EC 2.7.1.90). Catalysed by ATP-dependent phosphofructokinase / diphosphate-dependent phosphofructokinase: DMB37_10830.
Pyruvate <=> Phosphoenolpyruvate. ATP + Pyruvate + H2O <=> AMP + Phosphoenolpyruvate + Orthophosphate (R00199, EC 2.7.9.2). Catalysed by pyruvate, water dikinase: DMB37_40000.
Acetate => Acetyl-CoA. ATP + Acetate + CoA <=> AMP + Diphosphate + Acetyl-CoA (R00235, EC 6.2.1.1). Catalysed by acetyl-CoA synthetase: DMB37_10135, acs (DMB37_22915), acs (DMB37_32490).
Acetaldehyde <=> Acetate. Acetaldehyde + NAD+ + H2O <=> Acetate + NADH + H+ (R00710, EC 1.2.1.3). Catalysed by aldehyde dehydrogenase (NAD+): DMB37_00275, DMB37_19735.
Acetaldehyde <=> Acetate. Acetaldehyde + NADP+ + H2O <=> Acetate + NADPH + H+ (R00711, EC 1.2.1.-). Catalysed by aldehyde dehydrogenase: DMB37_01125, DMB37_34460.
Ethanol <=> Acetaldehyde. Ethanol + NADP+ <=> Acetaldehyde + NADPH + H+ (R00746, EC 1.1.1.2). Catalysed by alcohol dehydrogenase (NADP+): DMB37_17930.
Ethanol <=> Acetaldehyde. Ethanol + NAD+ <=> Acetaldehyde + NADH + H+ (R00754, EC 1.1.1.1). Catalysed by S-(hydroxymethyl)glutathione dehydrogenase / alcohol dehydrogenase: DMB37_31245; alcohol dehydrogenase, propanol-preferring: DMB37_13060, DMB37_35865, DMB37_39305.
D-Glucose 1-phosphate <=> alpha-D-Glucose 6-phosphate (R00959, EC 5.4.2.2). Catalysed by phosphoglucomutase: DMB37_12525.
Salicin 6-phosphate => beta-D-Glucose 6-phosphate. Salicin 6-phosphate + H2O <=> Salicyl alcohol + beta-D-Glucose 6-phosphate (R05134, EC 3.2.1.86). Catalysed by 6-phospho-beta-glucosidase: DMB37_38725.
Arbutin 6-phosphate => beta-D-Glucose 6-phosphate. Arbutin 6-phosphate + H2O <=> Hydroquinone + beta-D-Glucose 6-phosphate (R05133, EC 3.2.1.86). Catalysed by 6-phospho-beta-glucosidase: DMB37_38725.

Name of this pathway: Glycolysis / Gluconeogenesis - Nocardia sp. CS682
KEGG pathway noz00010
Class: Metabolism > Carbohydrate metabolism

[Modules complete in this genome]
Glycolysis, core module involving three-carbon compounds (M00002)
Gluconeogenesis, oxaloacetate => fructose-6P (M00003)
Glycolysis (Embden-Meyerhof pathway), glucose => pyruvate (M00001)
Pyruvate oxidation, pyruvate => acetyl-CoA (M00307)
